Organism: Halopolyspora algeriensis. Proteins placed by automatic annotation (unreviewed entries).

Member: apolipoprotein N-acyltransferase (EC 2.3.1.269). Genes: lnt (DFQ14_111148, A0A368VH41)
  N-terminal S-1,2-diacyl-sn-glyceryl-L-cysteinyl-[lipoprotein] + a glycerophospholipid = N-acyl-S-1,2-diacyl-sn-glyceryl-L-cysteinyl-[lipoprotein] + a 2-acyl-sn-glycero-3-phospholipid + H(+) [RHEA:48228]

Pathway: lipoprotein biosynthesis (N-acyl transfer) (protein modification) in Halopolyspora algeriensis.
